Organism: Oryza sativa japonica Nipponbare
Source: RiceCyc 3.0 (computationally predicted pathway/genome database)

Reactions in order:
1. geranyl-PP + H2O => (-)-α-terpineol + diphosphate (EC 4.2.3.-)
   no enzyme is linked to this step in the database
2. (-)-α-terpineol => 1,8-cineole
   no enzyme is linked to this step in the database
3. geranyl-PP => (Z)-β-ocimene + diphosphate (EC 4.2.3.-)
   no enzyme is linked to this step in the database
4. geranyl-PP => sabinene + diphosphate (EC 4.2.3.-)
   no enzyme is linked to this step in the database
5. geranyl-PP => (-)-β-pinene + diphosphate (EC 4.2.3.14)
   no enzyme is linked to this step in the database
6. geranyl-PP => terpinolene + diphosphate (EC 4.2.3.-)
   no enzyme is linked to this step in the database
7. geranyl-PP => (-)-limonene + diphosphate (EC 4.2.3.16)
   enzyme: limonene cyclase like protein, putative, expressed, encoded by LOC_Os01g45350.1 (LOC_OS01G45350.1), LOC_Os01g01780.1 (LOC_OS01G01780.1)
8. geranyl-PP => (E)-β-ocimene + diphosphate (EC 4.2.3.-)
   no enzyme is linked to this step in the database
9. geranyl-PP => β-myrcene + diphosphate (EC 4.2.3.15)
   no enzyme is linked to this step in the database
10. geranyl-PP => (-)-α-pinene + diphosphate (EC 4.2.3.14)
   no enzyme is linked to this step in the database

Genes (2): LOC_Os01g45350.1, LOC_Os01g01780.1

Pathway name: monoterpene biosynthesis

Identifier: PWY-3041
Synonyms: limonene biosynthesis; myrcene biosynthesis; (E)-β-ocimene biosynthesis
Pathway class: Monoterpenoids
Linked pathways: geranyl-PP -> geranyldiphosphate biosynthesis
Expected taxonomic range: Spermatophyta
Evidence: computational
